Organism: Rattus norvegicus (translated from human by orthology)
Evidence: text mining, prediction, high-throughput screens or automatic expansion of pathway diagrams; not curated as such by hand

Text-mined or predicted regulation:
1. Transcription factors without a cited paper, each regulates transcription of [this gene product]: A0A8I5ZMQ8, Ets1, Fos, Gata3, Mitf [PAZAR, DoRothEA confidence D]; A6JIQ4, Jun, Jund, Mef2a [ENCODE-proximal]; A6KIC0, Tgif2 [ReMap, DoRothEA confidence D]; Cebpb, Ep300, Tbp [ENCODE-distal]

Target: Ccnb1ip1
Identifier: F7ETK5